D-ribose degradation in Actinoplanes teichomyceticus

Class: Carbohydrate metabolism. Proteins placed by automatic annotation (unreviewed entries).

Sub-pathway: D-ribose 5-phosphate from beta-D-ribopyranose
Step 2 of 2: ribokinase (EC 2.7.1.15). Genes: rbsK (FHX34_101476, A0A561WNR5)
  D-ribose + ATP = D-ribose 5-phosphate + ADP + H(+) [RHEA:13697]
